Reactions with no subsystem in [Bacilli] bacterium Phil2 (metagenomic species pangenome msp_1204) (part 1 of 2)
Subsystem of Gut microbiome atlas model msp_1204, a genome-scale metabolic model of [Bacilli] bacterium Phil2 (metagenomic species pangenome msp_1204). It holds 298 reactions.

1. Triphosphate phosphohydrolase (rxn00106), EC 3.6.1.25, 3.6.1.1
   Phosphate + PPi -> H2O + Triphosphate  (cytosol)

2. adenylate kinase (Inorganic triphosphate) (rxn10052), EC 2.7.4.3
   AMP + H+ + Triphosphate <-> ADP + PPi  (cytosol)

3. ATP:D-fructose 6-phosphotransferase (rxn00547), EC 2.7.1.1, 2.7.1.4
   ATP + D-Fructose -> ADP + D-fructose-6-phosphate  (cytosol)

4. Glycerophosphodiester glycerophosphohydrolase (rxn00622), EC 3.1.4.46
   H2O + Glycerophosphodiester -> Alcohol + Glycerol-3-phosphate  (cytosol)

5. Phosphatidylglycerol synthase (n-C12:0) (rxn09108), EC 2.7.8.5
   Glycerol-3-phosphate + CDP-1,2-didodecanoylglycerol <-> CMP + Phosphatidylglycerophosphate didodecanoyl  (cytosol)

6. Phosphatidylglycerol synthase (n-C14:0) (rxn09109), EC 2.7.8.5
   Glycerol-3-phosphate + CDP-1,2-ditetradecanoylglycerol <-> CMP + Phosphatidylglycerophosphate ditetradecanoyl  (cytosol)

7. Phosphatidylglycerol synthase (n-C14:1) (rxn09110), EC 2.7.8.5
   Glycerol-3-phosphate + CDP-1,2-ditetradec-7-enoylglycerol <-> CMP + Phosphatidylglycerophosphate ditetradec-7-enoyl  (cytosol)

8. Phosphatidylglycerol synthase (n-C16:0) (rxn09111), EC 2.7.8.5
   Glycerol-3-phosphate + CDP-1,2-dihexadecanoylglycerol -> CMP + Phosphatidylglycerophosphate dihexadecanoyl  (cytosol)

9. Phosphatidylglycerol synthase (n-C16:1) (rxn09112), EC 2.7.8.5
   Glycerol-3-phosphate + CDP-1,2-dihexadec-9-enoylglycerol <-> CMP + Phosphatidylglycerophosphate dihexadec-9-enoyl  (cytosol)

10. Phosphatidylglycerol synthase (n-C18:0) (rxn09113), EC 2.7.8.5
   Glycerol-3-phosphate + CDP-1,2-dioctadecanoylglycerol <-> CMP + Phosphatidylglycerophosphate dioctadecanoyl  (cytosol)

11. Phosphatidylglycerol synthase (n-C18:1) (rxn09114), EC 2.7.8.5
   Glycerol-3-phosphate + CDP-1,2-dioctadec-11-enoylglycerol <-> CMP + Phosphatidylglycerophosphate dioctadec-11-enoyl  (cytosol)

12. isoheptadecanoyl-CDPdiacylglycerol:sn-glycerol-3-phosphate 3-phosphatidyltransferase (rxn10259), EC 2.7.8.5
   Glycerol-3-phosphate + CDP-1,2-diisoheptadecanoylglycerol -> CMP + Diisoheptadecanoylphosphatidylglycerophosphate  (cytosol)

13. anteisoheptadecanoyl-CDPdiacylglycerol:sn-glycerol-3-phosphate 3-phosphatidyltransferase (rxn10260), EC 2.7.8.5
   Glycerol-3-phosphate + CDP-1,2-dianteisoheptadecanoylglycerol -> CMP + Dianteisoheptadecanoylphosphatidylglycerophosphate  (cytosol)

14. isotetradecanoyl-CDPdiacylglycerol:sn-glycerol-3-phosphate 3-phosphatidyltransferase (rxn10261), EC 2.7.8.5
   Glycerol-3-phosphate + CDP-1,2-diisotetradecanoylglycerol -> CMP + Diisotetradecanoylphosphatidylglycerophosphate  (cytosol)

15. isopentadecanoyl-CDPdiacylglycerol:sn-glycerol-3-phosphate 3-phosphatidyltransferase (rxn10262), EC 2.7.8.5
   Glycerol-3-phosphate + CDP-1,2-diisopentadecanoylglycerol -> CMP + Diisopentadecanoylphosphatidylglycerophosphate  (cytosol)

16. anteisopentadecanoyl-CDPdiacylglycerol:sn-glycerol-3-phosphate 3-phosphatidyltransferase (rxn10263), EC 2.7.8.5
   Glycerol-3-phosphate + CDP-1,2-dianteisopentadecanoylglycerol -> CMP + Dianteisopentadecanoylphosphatidylglycerophosphate  (cytosol)

17. isohexadecanoyl-CDPdiacylglycerol:sn-glycerol-3-phosphate 3-phosphatidyltransferase (rxn10264), EC 2.7.8.5
   Glycerol-3-phosphate + CDP-1,2-diisohexadecanoylglycerol -> CMP + Diisohexadecanoylphosphatidylglycerophosphate  (cytosol)

18. sn-Glycero-3-phospho-1-inositol glycerophosphohydrolase (rxn00889), EC 3.1.4.44, 3.1.4.46
   H2O + sn-glycero-3-Phospho-1-inositol -> Glycerol-3-phosphate + L-Inositol  (cytosol)

19. Cystathionine L-homocysteine-lyase (deaminating) (rxn00950), EC 4.4.1.8
   H2O + Cystathionine <-> NH3 + Pyruvate + Homocysteine  (cytosol)

20. rxn05938, EC 1.2.7.1
   CoA + Pyruvate + Oxidizedferredoxin -> CO2 + Acetyl-CoA + H+ + Reducedferredoxin  (cytosol)

21. Spermidine acetyltransferase (N8) (rxn09265), EC 2.3.1.57
   Acetyl-CoA + Spermidine -> CoA + H+ + N8-Acetylspermidine  (cytosol)

22. Spermidine acetyltransferase (spermine) (rxn09949), EC 2.3.1.57
   2 Acetyl-CoA + Spermine -> 2 CoA + 2 H+ + N1,N12-Diacetylspermine  (cytosol)

23. Biomass_Bacteria
   54.613 H2O + 59.98 ATP + 0.001787 NAD + 4.5e-05 NADH + 0.000335 NADPH + 0.000112 NADP + 0.000168 CoA + 0.01128 NH3 + 0.000223 FAD + 0.000223 Pyridoxal phosphate + 0.000223 S-Adenosyl-L-methionine + 0.000279 Acetyl-CoA + 0.2557 L-Glutamate + 0.000223 Heme + 0.003008 Mn2+ + 0.5953 Glycine + 0.003008 Zn2+ + 0.4991 L-Alanine + 0.2091 GTP + 0.3334 L-Lysine + 0.2342 L-Aspartate + 0.000223 GSH + 0.00376 Sulfate + 0.2874 L-Arginine + 0.1298 CTP + 0.2557 L-Glutamine + 0.2097 L-Serine + 0.000223 TPP + 0.003008 Cu2+ + 0.1493 L-Methionine + 0.1401 UTP + 0.004512 Ca2+ + 0.05523 L-Tryptophan + 0.18 L-Phenylalanine + 0.134 L-Tyrosine + 3.1e-05 Malonyl-CoA + 9.8e-05 Succinyl-CoA + 0.08899 L-Cysteine + 0.000223 Tetrahydrofolate + 0.004512 Cl- + 0.4378 L-Leucine + 0.02481 dATP + 0.03327 Putrescine + 0.0921 L-Histidine + 0.000223 5-10-Methylenetetrahydrofolate + 0.2148 L-Proline + 0.2342 L-Asparagine + 0.003008 Co2+ + 0.4119 L-Valine + 0.2465 L-Threonine + 0.000223 10-Formyltetrahydrofolate + 0.000223 Chorismate + 0.000223 Riboflavin + 0.02561 dGTP + 0.007519 Mg + 0.006744 Spermidine + 0.2823 L-Isoleucine + 0.000223 5-Methyltetrahydrofolate + 0.02561 dCTP + 0.02481 TTP + 0.000223 Siroheme + 5.5e-05 Bactoprenyl diphosphate + 0.006767 Fe2+ + 0.006767 fe3 + 0.001345 two linked disacharide tripeptide murein units (uncrosslinked, middle of chain) + 0.000605 two disacharide linked murein units, tripeptide crosslinked tetrapeptide (A2pm->D-ala) (middle of chain) + 0.005381 two linked disacharide tetrapeptide murein units (uncrosslinked, middle of chain) + 0.005448 two disacharide linked murein units, tetrapeptide corsslinked tetrapeptide (A2pm->D-ala) (middle of chain) + 0.000673 three disacharide linked murein units (tetrapeptide crosslinked tetrapeptide (A2pm->D-ala) & tetrapeptide corsslinked tetrapeptide (A2pm->D-ala)) (middle of chain) -> 59.81 ADP + 58.8062 Phosphate + 0.7498 PPi + 59.81 H+ + Biomass  (cytosol)

24. L-Glutamate:ferredoxin oxidoreductase (transaminating) (rxn05760), EC 1.4.7.1
   2 L-Glutamate + Oxidizedferredoxin <-> 2-Oxoglutarate + L-Glutamine + 2 H+ + Reducedferredoxin  (cytosol)

25. 2-oxoglutarate synthase (rev) (rxn05939), EC 1.2.7.3
   CO2 + H+ + Succinyl-CoA + Reducedferredoxin <-> CoA + 2-Oxoglutarate + Oxidizedferredoxin  (cytosol)

26. rxn11732, EC 1.1.1.95
   NADH + 2-Oxoglutarate + H+ -> NAD + 2-Hydroxyglutarate  (cytosol)

27. 2-oxobutanoate:ferredoxin 2-oxidoreductase (CoA-propionylating) (rxn05940), EC 1.2.7.1, 1.2.7.2
   CoA + 2-Oxobutyrate + Oxidizedferredoxin <-> CO2 + H+ + Propionyl-CoA + Reducedferredoxin  (cytosol)

28. PDH2 (rxn10951), EC 1.2.7.1
   CoA + Pyruvate + FMN + H+ -> CO2 + Acetyl-CoA + FMNH2  (cytosol)

29. TMDSf (rxn11007), EC 2.1.1.45
   5-10-Methylenetetrahydrofolate + dUMP + FMNH2 <-> FMN + Tetrahydrofolate + dTMP  (cytosol)

30. rxn90004, EC 2.7.1.40
   Pyruvate + dCTP <-> Phosphoenolpyruvate + dCDP  (cytosol)

31. CTP:pyruvate O2-phosphotransferase (rxn00411), EC 2.7.1.40
   Phosphoenolpyruvate + CDP -> Pyruvate + CTP  (cytosol)

32. rxn90005, EC 2.7.1.40
   Pyruvate + TTP <-> Phosphoenolpyruvate + dTDP  (cytosol)

33. UTP:pyruvate O2-phosphotransferase (rxn00460), EC 2.7.1.40
   UDP + Phosphoenolpyruvate -> Pyruvate + UTP  (cytosol)

34. ITP:pyruvate O2-phosphotransferase (rxn00517), EC 2.7.1.40
   Phosphoenolpyruvate + IDP -> Pyruvate + ITP  (cytosol)

35. adentylate kinase (ITP) (rxn08067), EC 2.7.4.3
   AMP + ITP <-> ADP + IDP  (cytosol)

36. N-Acylneuraminate 9-phosphate pyruvate-lyase (rxn06239), EC 2.5.1.57
   H2O + Phosphoenolpyruvate + N-Acyl-D-mannosamine 6-phosphate -> Phosphate + H+ + N-Acylneuraminate 9-phosphate  (cytosol)

37. CTP:N-acylneuraminate cytidylyltransferase (rxn01892), EC 2.7.7.43
   CTP + N-Acylneuraminate -> PPi + CMP-N-acylneuraminate  (cytosol)

38. CDP-diacylglycerol synthetase (n-C12:0) (rxn08306), EC 2.7.7.41
   CTP + 1,2-didodecanoyl-sn-glycerol 3-phosphate <-> PPi + CDP-1,2-didodecanoylglycerol  (cytosol)

39. CDP-diacylglycerol synthetase (n-C14:0) (rxn08307), EC 2.7.7.41
   CTP + 1,2-ditetradecanoyl-sn-glycerol 3-phosphate <-> PPi + CDP-1,2-ditetradecanoylglycerol  (cytosol)

40. CDP-diacylglycerol synthetase (n-C14:1) (rxn08308), EC 2.7.7.41
   CTP + 1,2-ditetradec-7-enoyl-sn-glycerol 3-phosphate <-> PPi + CDP-1,2-ditetradec-7-enoylglycerol  (cytosol)

41. CDP-diacylglycerol synthetase (n-C16:0) (rxn08309), EC 2.7.7.41
   CTP + 1,2-dihexadecanoyl-sn-glycerol 3-phosphate <-> PPi + CDP-1,2-dihexadecanoylglycerol  (cytosol)

42. CDP-diacylglycerol synthetase (n-C16:1) (rxn08310), EC 2.7.7.41
   CTP + 1,2-dihexadec-9-enoyl-sn-glycerol 3-phosphate <-> PPi + CDP-1,2-dihexadec-9-enoylglycerol  (cytosol)

43. CDP-diacylglycerol synthetase (n-C18:0) (rxn08311), EC 2.7.7.41
   CTP + 1,2-dioctadecanoyl-sn-glycerol 3-phosphate <-> PPi + CDP-1,2-dioctadecanoylglycerol  (cytosol)

44. CDP-diacylglycerol synthetase (n-C18:1) (rxn08312), EC 2.7.7.41
   CTP + 1,2-dioctadec-11-enoyl-sn-glycerol 3-phosphate <-> PPi + CDP-1,2-dioctadec-11-enoylglycerol  (cytosol)

45. ribonucleoside-triphosphate reductase (CTP) (flavodoxin) (rxn09237)
   CTP + flavodoxin (reduced) <-> H2O + dCTP + flavodoxin (oxidized)  (cytosol)

46. flavodoxin reductase (NADPH) (rxn08519), EC 1.18.1.2
   NADPH + H+ + flavodoxin (oxidized) <-> NADP + flavodoxin (reduced)  (cytosol)

47. ribonucleoside-triphosphate reductase (ATP) (flavodoxin) (rxn09235)
   ATP + flavodoxin (reduced) <-> H2O + dATP + flavodoxin (oxidized)  (cytosol)

48. rxn90003, EC 2.7.2.3
   H+ + dATP + 3-Phosphoglycerate <-> dADP + 1,3-Bisphospho-D-glycerate  (cytosol)

49. rxn90002, EC 2.7.2.3
   H+ + 3-Phosphoglycerate + dGTP <-> 1,3-Bisphospho-D-glycerate + dGDP  (cytosol)

50. mevalonate kinase (ctp) (rxn09616), EC 2.7.1.36
   CTP + Mevalonic acid -> CDP + 5-phosphomevalonate  (cytosol)

51. phosphopantothenate-cysteine ligase (rxn10003), EC 6.3.2.5
   CTP + L-Cysteine + 4-phosphopantothenate -> Phosphate + H+ + CDP + (R)-4'-Phosphopantothenoyl-L-cysteine  (cytosol)

52. isoheptadecanoyl-phosphatidate cytidylyltransferase (rxn10220), EC 2.7.7.41
   CTP + 1,2-diisoheptadecanoyl-sn-glycerol 3-phosphate <-> PPi + CDP-1,2-diisoheptadecanoylglycerol  (cytosol)

53. anteisoheptadecanoyl-phosphatidate cytidylyltransferase (rxn10221), EC 2.7.7.41
   CTP + 1,2-dianteisoheptadecanoyl-sn-glycerol 3-phosphate <-> PPi + CDP-1,2-dianteisoheptadecanoylglycerol  (cytosol)

54. isotetradecanoyl-phosphatidate cytidylyltransferase (rxn10222), EC 2.7.7.41
   CTP + 1,2-diisotetradecanoyl-sn-glycerol 3-phosphate <-> PPi + CDP-1,2-diisotetradecanoylglycerol  (cytosol)

55. isopentadecanoyl-phosphatidate cytidylyltransferase (rxn10223), EC 2.7.7.41
   CTP + 1,2-diisopentadecanoyl-sn-glycerol 3-phosphate <-> PPi + CDP-1,2-diisopentadecanoylglycerol  (cytosol)

56. anteisopentadecanoyl-phosphatidate cytidylyltransferase (rxn10224), EC 2.7.7.41
   CTP + 1,2-dianteisopentadecanoyl-sn-glycerol 3-phosphate <-> PPi + CDP-1,2-dianteisopentadecanoylglycerol  (cytosol)

57. isohexadecanoyl-phosphatidate cytidylyltransferase (rxn10225), EC 2.7.7.41
   CTP + 1,2-diisohexadecanoyl-sn-glycerol 3-phosphate <-> PPi + CDP-1,2-diisohexadecanoylglycerol  (cytosol)

58. S-(5-deoxy-D-ribos-5-yl)-L-homocysteine homocysteine-lyase (rxn00955), EC 4.4.1.21
   H2O + S-Ribosylhomocysteine -> D-Ribose + Homocysteine  (cytosol)

59. Pyrimidine-5'-nucleotide phosphoribo(deoxyribo)hydrolase (rxn01562), EC 3.2.2.10
   H2O + Pyrimidine 5'-nucleotide -> 3 H+ + ribose-5-phosphate + Pyrimidine  (cytosol)

60. D-Sedoheptulose-7-phosphate:thiamin diphosphate (rxn04678), EC 2.2.1.1
   TPP + Sedoheptulose7-phosphate <-> ribose-5-phosphate + 2-(1,2-Dihydroxyethyl)-TPP  (cytosol)

61. D-xylulose-5-phosphate:thiamin diphosphate (rxn04676), EC 2.2.1.1, 2.2.1.3
   TPP + D-Xylulose5-phosphate <-> Glyceraldehyde3-phosphate + 2-(1,2-Dihydroxyethyl)-TPP  (cytosol)

62. Pyrimidine-nucleoside:orthophosphate alpha-D-ribosyltransferase (rxn01650), EC 2.4.2.2
   Phosphate + N-D-Ribosylpyrimidine <-> Pyrimidine + Ribose 1-phosphate  (cytosol)

63. Purine nucleoside:orthophosphate ribosyltransferase (rxn01684), EC 2.4.2.1
   Phosphate + H+ + Nebularine <-> Purine + Ribose 1-phosphate  (cytosol)

64. 2-Acyl-sn-glycero-3-phosphocholine acylhydrolase (rxn01982), EC 3.1.1.5
   H2O + 3-Lysolecithin -> Carboxylic acid + H+ + Glycerophosphocholine  (cytosol)

65. dTDPglucose 4-epimerase (rxn02138), EC 5.1.3.2
   dTDPglucose <-> dTDP-galactose  (cytosol)

66. N-Acetylmuramoyl-Ala amidohydrolase (rxn02875), EC 3.5.1.28
   H2O + N-Acetylmuramoyl-Ala <-> L-Alanine + N-Acetyl-D-muramoate  (cytosol)

67. N-Acetylmuramoyl-Ala amidohydrolase (rxn14346), EC 3.5.1.28
   H2O + N-Acetylmuramoyl-Ala <-> L-Alanine + N-Acetylmuramate  (cytosol)

68. Trihexosylceramide N-acetylhexosaminohydrolase (rxn02922), EC 3.2.1.52
   H2O + Globoside -> N-Acetyl-D-chondrosamine + Trihexosylceramide  (cytosol)

69. 3-Phospho-D-erythronate hydro-lyase (rxn02936), EC 4.2.1.11
   3-Phospho-D-erythronate <-> H2O + Phosphoenol-4-deoxy-3-tetrulosonate  (cytosol)

70. Glycoprotein-N-acetyl-D-glucosaminyl-phospho-D-mannose (rxn03036), EC 3.1.4.45
   H2O + Glycoprotein N-acetyl-D-glucosaminyl-phospho-D-mannose -> N-Acetyl-D-glucosamine + Glycoprotein phospho-D-mannose  (cytosol)

71. Glycodeoxycholate amidohydrolase (rxn03094), EC 3.5.1.24
   H2O + Glycodeoxycholate <-> Glycine + Deoxycholate  (cytosol)

72. aminopeptidase (pro-gly) (rxn08133), EC 3.4.11.2
   H2O + L-Prolinylglycine <-> Glycine + L-Proline  (cytosol)

73. thiazole phosphate synthesis (xylulose 5-phosphate), yeast-specific (rxn09631)
   Glycine + H+ + L-Cysteine + D-Xylulose5-phosphate + O-Acetyl-L-homoserine -> 3 H2O + CO2 + NH3 + Pyruvate + Acetate + GABA + 4-Methyl-5--2-phosphoethyl-thiazole  (cytosol)

74. Taurodeoxycholate amidohydrolase (rxn03095), EC 3.5.1.24
   H2O + Taurodeoxycholate <-> Taurine + Deoxycholate  (cytosol)

75. 1-(1-Alkenyl)-sn-glycero-3-phosphocholine acylhydrolase (rxn03102), EC 3.1.1.5
   H2O + 1-Alkenylglycerophosphocholine -> H+ + Glycerophosphocholine + Alkenate  (cytosol)

76. Selenocystathionine Lysteine-lyase (deaminating) (rxn03374), EC 4.4.1.1
   H2O + Selenocystathionine <-> NH3 + 2-Oxobutyrate + Selenocysteine  (cytosol)

77. Acylneuraminyl hydrolase (rxn03465), EC 3.2.1.18
   H2O + GQ1 -> Neu5Ac + GT1b  (cytosol)

78. rxn03467, EC 3.2.1.18
   H2O + GT1b -> Neu5Ac + GD1b  (cytosol)

79. trans-hexaprenyltranstransferase (rxn03891), EC 2.5.1.30
   Isopentenyldiphosphate + all-trans-Hexaprenyl diphosphate -> PPi + all-trans-Heptaprenyl diphosphate  (cytosol)

80. rxn12008, EC 2.5.1.-
   Isopentenyldiphosphate + all-trans-Heptaprenyl diphosphate -> PPi + Farnesylfarnesylgeraniol  (cytosol)

81. (E)-octaprenyl-diphosphate:isopentenyl-diphosphate (rxn05028), EC 2.5.1.11
   Isopentenyldiphosphate + Farnesylfarnesylgeraniol -> PPi + Solanesyl diphosphate  (cytosol)

82. (E)-nonaprenyl-diphosphate:isopentenyl-diphosphatenonaprenyltranstransferase (rxn14012), EC 2.5.1.-
   Isopentenyldiphosphate + Solanesyl diphosphate -> PPi + all trans Decaprenyl diphosphate  (cytosol)

83. di-trans,poly-cis-decaprenyl-diphosphate:isopentenyl-diphosphate (rxn05030), EC 2.5.1.31
   Isopentenyldiphosphate + all trans Decaprenyl diphosphate -> PPi + Bactoprenyl diphosphate  (cytosol)

84. murein polymerizing transglycosylase 2 (three linked units) (rxn08958)
   Undecaprenyl-diphospho-N-acetylmuramoyl--N-acetylglucosamine-L-ala-D-glu-meso-2-6-diaminopimeloyl-D-ala-D-ala + two linked disacharide pentapeptide murein units (uncrosslinked, middle of chain) <-> Bactoprenyl diphosphate + three linked disacharide pentapeptide murein units (uncrosslinked, middle of chain)  (cytosol)

85. murein crosslinking transpeptidase 1A:(A2pm->D-ala) (periplasm) (rxn08889)
   three linked disacharide pentapeptide murein units (uncrosslinked, middle of chain) <-> 2 D-Alanine + three disacharide linked murein units (pentapeptide crosslinked tetrapeptide (A2pm->D-ala) tetrapeptide corsslinked tetrapeptide (A2pm->D-ala)) (middle of chain)  (cytosol)

86. murein D,D-carboxypeptidase (murein5px4p) (periplasm) (rxn08890), EC 3.4.16.4
   H2O + two disacharide linked murein units, pentapeptide crosslinked tetrapeptide (A2pm->D-ala) (middle of chain) <-> D-Alanine + two disacharide linked murein units, tetrapeptide corsslinked tetrapeptide (A2pm->D-ala) (middle of chain)  (cytosol)

87. murein D,D-carboxypeptidase (murein5px4px4p) (periplasm) (rxn08891), EC 3.4.16.4
   H2O + three disacharide linked murein units (pentapeptide crosslinked tetrapeptide (A2pm->D-ala) tetrapeptide corsslinked tetrapeptide (A2pm->D-ala)) (middle of chain) <-> D-Alanine + three disacharide linked murein units (tetrapeptide crosslinked tetrapeptide (A2pm->D-ala) & tetrapeptide corsslinked tetrapeptide (A2pm->D-ala)) (middle of chain)  (cytosol)

88. murein D,D-carboxypeptidase (murein5p5p) (periplasm) (rxn08892), EC 3.4.16.4
   H2O + two linked disacharide pentapeptide murein units (uncrosslinked, middle of chain) <-> D-Alanine + two linked disacharide pentapeptide and tetrapeptide murein units (uncrosslinked, middle of chain)  (cytosol)

89. murein D,D-carboxypeptidase (murein5p4p) (periplasm) (rxn08893), EC 3.4.16.4
   H2O + two linked disacharide pentapeptide and tetrapeptide murein units (uncrosslinked, middle of chain) <-> D-Alanine + two linked disacharide tetrapeptide murein units (uncrosslinked, middle of chain)  (cytosol)

90. murein D,D-carboxypeptidase (murein5p3p) (periplasm) (rxn08894), EC 3.4.16.4
   H2O + two linked disacharide pentapeptide and tripeptide murein units (uncrosslinked, middle of chain) <-> D-Alanine + two linked disacharide tetrapeptide and tripeptide murein units (uncrosslinked, middle of chain)  (cytosol)

91. murein L,D-carboxypeptidase (murein4p4p) (periplasm) (rxn08927), EC 3.4.17.13
   H2O + two linked disacharide tetrapeptide murein units (uncrosslinked, middle of chain) <-> D-Alanine + two linked disacharide tetrapeptide and tripeptide murein units (uncrosslinked, middle of chain)  (cytosol)

92. murein L,D-carboxypeptidase (murein4p3p) (periplasm) (rxn08929), EC 3.4.17.13
   H2O + two linked disacharide tetrapeptide and tripeptide murein units (uncrosslinked, middle of chain) <-> D-Alanine + two linked disacharide tripeptide murein units (uncrosslinked, middle of chain)  (cytosol)

93. murein D,D-endopeptidase (murein5px4p) (periplasm) (rxn08897)
   H2O + two disacharide linked murein units, pentapeptide crosslinked tetrapeptide (A2pm->D-ala) (middle of chain) <-> two linked disacharide pentapeptide and tetrapeptide murein units (uncrosslinked, middle of chain)  (cytosol)

94. FACOAL140(ISO) (rxn05247), EC 6.2.1.3
   ATP + CoA + H+ + fa1 -> PPi + AMP + fa1coa  (cytosol)

95. isotetradecanoyl-1-acylglycerol-3-phosphate O-acyltransferase (rxn10216), EC 2.3.1.51
   fa1coa + 1-isotetradecanoyl-sn-glycerol 3-phosphate -> CoA + 1,2-diisotetradecanoyl-sn-glycerol 3-phosphate  (cytosol)

96. FACOAL150(anteiso) (rxn05248), EC 6.2.1.3
   ATP + CoA + H+ + fa4 -> PPi + AMP + fa4coa  (cytosol)

97. anteisopentadecanoyl-1-acylglycerol-3-phosphate O-acyltransferase (rxn10218), EC 2.3.1.51
   fa4coa + 1-anteisopentadecanoyl-sn-glycerol 3-phosphate -> CoA + 1,2-dianteisopentadecanoyl-sn-glycerol 3-phosphate  (cytosol)

98. FACOAL150(ISO) (rxn05249), EC 6.2.1.3
   ATP + CoA + H+ + fa3 -> PPi + AMP + fa3coa  (cytosol)

99. isopentadecanoyl-1-acylglycerol-3-phosphate O-acyltransferase (rxn10217), EC 2.3.1.51
   fa3coa + 1-isopentadecanoyl-sn-glycerol 3-phosphate -> CoA + 1,2-diisopentadecanoyl-sn-glycerol 3-phosphate  (cytosol)

100. FACOAL160(ISO) (rxn05250), EC 6.2.1.3
   ATP + CoA + H+ + fa6 -> PPi + AMP + fa6coa  (cytosol)

101. isohexadecanoyl-1-acylglycerol-3-phosphate O-acyltransferase (rxn10219), EC 2.3.1.51
   fa6coa + 1-isohexadecanoyl-sn-glycerol 3-phosphate -> CoA + 1,2-diisohexadecanoyl-sn-glycerol 3-phosphate  (cytosol)

102. FACOAL170(anteiso) (rxn05251), EC 6.2.1.3
   ATP + CoA + H+ + fa12 -> PPi + AMP + fa12coa  (cytosol)

103. anteisoheptadecanoyl-1-acylglycerol-3-phosphate O-acyltransferase (rxn10215), EC 2.3.1.51
   fa12coa + 1-anteisoheptadecanoyl-sn-glycerol 3-phosphate -> CoA + 1,2-dianteisoheptadecanoyl-sn-glycerol 3-phosphate  (cytosol)

104. FACOAL170(ISO) (rxn05252), EC 6.2.1.3
   ATP + CoA + H+ + fa11 -> PPi + AMP + fa11coa  (cytosol)

105. isoheptadecanoyl-1-acylglycerol-3-phosphate O-acyltransferase (rxn10214), EC 2.3.1.51
   fa11coa + 1-isoheptadecanoyl-sn-glycerol 3-phosphate -> CoA + 1,2-diisoheptadecanoyl-sn-glycerol 3-phosphate  (cytosol)

106. APSPTi (rxn05256), EC 1.8.4.10
   APS + trdrd -> AMP + Sulfite + trdox  (cytosol)

107. cysteine synthase (Thiosulfate) (rxn05733), EC 4.2.99.8, 2.5.1.47, 2.5.1.49
   H2S2O3 + O-Acetyl-L-serine + trdrd -> Acetate + Sulfite + L-Cysteine + trdox  (cytosol)

108. Chloride:hydrogen-peroxide oxidoreductase (rxn05762), EC 1.11.1.10
   H2O2 + 2 Cl- + 2 RH <-> 2 H2O + 2 RCl  (cytosol)

109. chloride:hydrogen-peroxide oxidoreductase (rxn13963), EC 1.11.1.10
   H2O2 + Cl- + RH <-> 2 H2O + RCl  (cytosol)

110. Carboxylic-ester hydrolase (rxn05878), EC 3.1.1.1
   H2O + Carboxylic ester -> Carboxylic acid + Alcohol + H+  (cytosol)

111. 2-Lysophosphatidylcholine acylhydrolase (rxn05962), EC 3.1.1.5
   2 H2O + Lecithin -> 2 Carboxylic acid + 2 H+ + Glycerophosphocholine  (cytosol)

112. acyl-[acyl-carrier-protein]:NAD+ oxidoreductase (rxn05994), EC 1.3.1.9
   NADH + H+ + trans-2,3-Dehydroacyl-[acyl-carrier protein] -> NAD + Acyl-[acyl-carrier protein]  (cytosol)

113. NADH:ubiquinone oxidoreductase (rxn06108), EC 1.6.5.3
   NADH + H+ + Q -> NAD + QH2  (cytosol)

114. rxn06285, EC 2.1.1.72
   S-Adenosyl-L-methionine + DNA adenine -> S-Adenosyl-homocysteine + H+ + DNA 6-methylaminopurine  (cytosol)

115. uroporphyrinogen methyltransferase (rxn09557), EC 2.1.1.107
   2 S-Adenosyl-L-methionine + UroporphyrinogenIII <-> 2 S-Adenosyl-homocysteine + 4 H+ + Sirohydrochlorin  (cytosol)

116. sirohydrochlorin ferrochelatase (rxn12221)
   Fe2+ + Sirohydrochlorin <-> 2 H+ + Siroheme  (cytosol)

117. tRNA-uridine uracilmutase (rxn06298), EC 5.4.99.12
   tRNA uridine -> tRNA pseudouridine  (cytosol)

118. alpha-L-fucoside fucohydrolase (rxn06328), EC 3.2.1.51
   H2O + alpha-L-Fucoside -> Alcohol + L-Fucose  (cytosol)

119. rxn06394, EC 3.2.1.18
   H2O + GM3 -> Neu5Ac + LacCer  (cytosol)

120. tRNA-guanine:queuine tRNA-ribosyltransferase (rxn06485), EC 2.4.2.29
   Base Q + tRNA guanine -> H+ + Guanine + tRNA queuine  (cytosol)

121. UDPglucose:poly(glycerol-phosphate) alpha-D-glucosyltransferase (rxn06565), EC 2.4.1.52
   UDP-glucose + (Glycerophosphate)n <-> UDP + alpha-D-Glucosylpoly(glycerol phosphate)  (cytosol)

122. S-(2-Hydroxyacyl)glutathione hydrolase (rxn06584), EC 3.1.2.6
   H2O + S-(2-Hydroxyacyl)glutathione -> GSH + 2-Hydroxy carboxylate  (cytosol)

123. Aminoacyl-tRNA aminoacylhydrolase (rxn06624), EC 3.1.1.29
   H2O + N-Substituted aminoacyl-tRNA -> H+ + tRNA + N-Substituted amino acid  (cytosol)

124. 2'-Deoxyribonucleoside triphosphate:oxydized-thioredoxin (rxn06648), EC 1.17.4.2
   Ribonucleoside triphosphate + trdrd -> H2O + 2'-Deoxyribonucleoside triphosphate + trdox  (cytosol)

125. UDP-N-acetyl-D-glucosamine:N-acetyl-D-glucosaminyl diphosphodolichol (rxn06709), EC 2.4.1.141
   UDP-N-acetylglucosamine + N-Acetyl-D-glucosaminyldiphosphodolichol <-> UDP + Chitobiosyldiphosphodolichol  (cytosol)

126. rxn06752, EC 3.2.1.18
   H2O + GM2 -> Neu5Ac + GA2  (cytosol)

127. beta-D-Galactosyl-1,4-beta-D-glucosylceramide (rxn02495), EC 3.2.1.52
   H2O + GA2 -> N-Acetyl-D-chondrosamine + LacCer  (cytosol)

128. rxn06760, EC 3.2.1.18
   H2O + GD1a -> Neu5Ac + GM1  (cytosol)

129. Formate acetyltransferase-glycine (rxn06768), EC 1.97.1.4
   S-Adenosyl-L-methionine + Dihydroflavodoxin + [Formate C-acetyltransferase]-glycine <-> L-Methionine + 5'-Deoxyadenosine + Flavodoxin semiquinone + [Formate C-acetyltransferase]-glycin-2-yl radical  (cytosol)

130. Cyanoglycoside glucohydrolase (rxn06823), EC 3.2.1.21
   H2O + Cyanoglycoside -> D-Glucose + Cyanohydrin  (cytosol)

131. beta-glucosidase (methyl-alpha-D-glucoside) (rxn09978), EC 3.2.1.21
   H2O + alpha-Methyl-D-glucoside <-> D-Glucose + Methanol  (cytosol)

132. beta-glucosidase (rxn09979), EC 3.2.1.21
   H2O + beta-Methylglucoside <-> D-Glucose + Methanol  (cytosol)

133. Protein-L-glutamate-O4-methyl-ester acylhydrolase (rxn06196), EC 3.1.1.61
   H2O + Protein glutamate methyl ester <-> H+ + Methanol + Protein glutamate  (cytosol)

134. S-Adenosyl-L-methionine:protein-L-glutamate O-methyltransferase (rxn06195), EC 2.1.1.80
   S-Adenosyl-L-methionine + Protein glutamate -> S-Adenosyl-homocysteine + Protein glutamate methyl ester  (cytosol)

135. Formyl-L-methionyl peptide amidohydrolase (rxn06947), EC 3.5.1.88
   H2O + Formyl-L-methionyl peptide <-> Formate + H+ + Methionyl peptide  (cytosol)

136. rubredoxin:superoxide oxidoreductase (rxn06958), EC 1.15.1.2
   2 H+ + O2- + Reduced rubredoxin <-> H2O2 + Oxidized rubredoxin  (cytosol)

137. rxn07056, EC 3.5.1.1, 3.5.1.2, 3.5.1.3, 3.5.1.4, 3.5.1.5, 3.5.1.6, 3.5.1.12, 3.5.1.19, 3.5.1.20, 3.5.1.29, 3.5.1.30, 3.5.1.35, 3.5.1.38, 3.5.1.42, 3.5.1.43, 3.5.1.44
   H2O + Amide -> NH3 + Carboxylic acid  (cytosol)

138. rxn07059, EC 3.5.3.5, 3.5.3.6, 3.5.3.9, 3.5.3.12, 3.5.3.13
   NH3 + Amide -> H2O + H+ + Amidines  (cytosol)

139. rxn07846, EC 4.6.1.-
   2 GTP <-> 2 PPi + cdiGMP  (cytosol)

140. 3-oxoacyl-[acyl-carrier-protein] reductase (n-C12:1) (rxn07987), EC 1.1.1.100
   NADPH + H+ + 3-oxo-cis-dodec-5-enoyl-[acyl-carrier protein] -> NADP + (R)-3-hydroxy-cis-dodec-5-enoyl-[acyl-carrier protein]  (cytosol)

141. 3-oxoacyl-[acyl-carrier-protein] reductase (n-C14:1) (rxn07989), EC 1.1.1.100
   NADPH + H+ + 3-oxo-cis-myristol-7-eoyl-[acyl-carrier protein] -> NADP + (R)-3-hydroxy-cis-myristol-7-eoyl-[acyl-carrier protein]  (cytosol)

142. 3-oxoacyl-[acyl-carrier-protein] reductase (n-C16:1) (rxn07991), EC 1.1.1.100
   NADPH + H+ + 3-oxo-cis-palm-9-eoyl-[acyl-carrier protein] -> NADP + (R)-3-hydroxy-cis-palm-9-eoyl-[acyl-carrier protein]  (cytosol)

143. 3-oxoacyl-[acyl-carrier-protein] reductase (n-C18:0) (rxn07992), EC 1.1.1.100
   NADPH + H+ + 3-Oxooctadecanoyl-[acyl-carrier protein] -> NADP + R-3-Hydroxyoctadecanoyl-acyl-carrierprotein-  (cytosol)

144. 3-oxoacyl-[acyl-carrier-protein] reductase (n-C18:1) (rxn07993), EC 1.1.1.100
   NADPH + H+ + 3-oxo-cis-vacc-11-enoyl-[acyl-carrier protein] -> NADP + (R)-3-hydroxy-cis-vacc-11-enoyl-[acyl-carrier protein]  (cytosol)

145. 3-oxoacyl-[acyl-carrier-protein] reductase (n-C4:0) (rxn07994), EC 1.1.1.100
   NADPH + H+ + Acetoacetyl-ACP -> NADP + (R)-3-Hydroxyacyl-[acyl-carrier protein]  (cytosol)

146. 1-tetradecanoyl-sn-glycerol 3-phosphate O-acyltransferase (n-C12:0) (rxn08083), EC 2.3.1.51
   Dodecanoyl-ACP + 1-dodecanoyl-sn-glycerol 3-phosphate -> ACP + 1,2-didodecanoyl-sn-glycerol 3-phosphate  (cytosol)

147. 1-tetradec-7-enoyl-sn-glycerol 3-phosphate O-acyltransferase (n-C14:1) (rxn08085), EC 2.3.1.51
   Tetradecenoyl-ACP + 1-tetradec-7-enoyl-sn-glycerol 3-phosphate <-> ACP + 1,2-ditetradec-7-enoyl-sn-glycerol 3-phosphate  (cytosol)

148. 1-octadec-7-enoyl-sn-glycerol 3-phosphate O-acyltransferase (n-C18:1) (rxn08089), EC 2.3.1.51
   Octadecenoyl-ACP + 1-octadec-11-enoyl-sn-glycerol 3-phosphate <-> ACP + 1,2-dioctadec-11-enoyl-sn-glycerol 3-phosphate  (cytosol)

149. 1-tetradecanoyl-sn-glycerol 3-phosphate O-acyltransferase (n-C14:0) (rxn08084), EC 2.3.1.51
   Myristoyl-ACP + 1-tetradecanoyl-sn-glycerol 3-phosphate -> ACP + 1,2-ditetradecanoyl-sn-glycerol 3-phosphate  (cytosol)

150. 1-hexadecanoyl-sn-glycerol 3-phosphate O-acyltransferase (n-C16:0) (rxn08086), EC 2.3.1.51
   Palmitoyl-ACP + 1-hexadecanoyl-sn-glycerol 3-phosphate -> ACP + 1,2-dihexadecanoyl-sn-glycerol 3-phosphate  (cytosol)

151. diacylglycerol kinase (n-C12:0) (rxn08294), EC 2.7.1.107
   ATP + 1,2-Diacyl-sn-glycerol didodecanoyl -> ADP + 1,2-didodecanoyl-sn-glycerol 3-phosphate  (cytosol)

152. diacylglycerol kinase (n-C14:0) (rxn08295), EC 2.7.1.107
   ATP + 1,2-Diacyl-sn-glycerol ditetradecanoyl -> ADP + 1,2-ditetradecanoyl-sn-glycerol 3-phosphate  (cytosol)

153. diacylglycerol kinase (n-C14:1) (rxn08296), EC 2.7.1.107
   ATP + 1,2-Diacyl-sn-glycerol ditetradec-7-enoyl -> ADP + 1,2-ditetradec-7-enoyl-sn-glycerol 3-phosphate  (cytosol)